Organism: Rhizobium terricola. Proteins placed by automatic annotation (unreviewed entries).

Member: pyrroloquinoline-quinone synthase (EC 1.3.3.11). Genes: pqqC (HHL25_10465, A0A7Y0AW20)
  6-(2-amino-2-carboxyethyl)-7,8-dioxo-1,2,3,4,7,8-hexahydroquinoline-2,4-dicarboxylate + 3 O2 = pyrroloquinoline quinone + 2 H2O2 + 2 H2O + H(+) [RHEA:10692]
Member: PqqA peptide cyclase (EC 1.21.98.4). Genes: pqqE (HHL25_10475, A0A7Y0FVL5)
  [PQQ precursor protein] + S-adenosyl-L-methionine = E-Y cross-linked-[PQQ precursor protein] + 5'-deoxyadenosine + L-methionine + H(+) [RHEA:56836]
Other members. Genes: pqqD (HHL25_10470, A0A7Y0AW12), pqqA (HHL25_10455, A0A7Y0AW28), pqqB (HHL25_10460, A0A7Y0AW35)

Pathway: pyrroloquinoline quinone biosynthesis (cofactor biosynthesis) in Rhizobium terricola.
